# Carbon fixation pathways in prokaryotes - Natronobacterium gregoryi
KEGG pathway nge00720
Organism: Natronobacterium gregoryi (Prokaryotes > Archaea > Methanobacteriota > Natronobacterium)
Derived from the reference map by orthology, which does not show that the pathway is active here.
Class: Metabolism > Energy metabolism

Carbon fixation is an important pathway for autotrophs living in various environments. Plants and cyanobacteria fix CO2 as organic compounds using solar energy mainly by the reductive pentose phosphate cycle (also called Calvin cycle, Calvin-Benson cycle, or Calvin-Benson-Bassham cycle). There are, at least, five additional carbon fixation pathways known to exist in autotrophic bacteria and archaea, which differ in reducing compounds, energy source, and oxygen sensitivity of enzymes. (i) The reductive citric acid cycle (Arnon-Buchanan cycle) is found in microaerophiles and anaerobes, such as green sulfur bacteria. In one complete turn of this cycle, four molecules of CO2 are fixed by the enzymes that are sensitive to oxygen, resulting in the production of one molecule of oxaloacetate, which is itself an intermediate of the cycle. (ii) The reductive acetyl-CoA pathway (Wood-Ljungdahl pathway) is found in strictly anaerobic bacteria and archaea (Proteobacteria, Planctomycetes, Spirochaetes, and Euryarchaeota), some of which are methane-forming. A bifunctional enzyme, carbon monoxide dehydrogenase/acetyl-CoA synthase, catalyzes the reactions from CO2 to CO and from CO2 to a methyl group, and then to generate acetyl-CoA. (iii) The 3-hydroxypropionate bicycle is found in some green non-sulphur bacteria of the family Chloroflexaceae. In one complete turn of this bicycle, three molecules of bicarbonate are converted into one molecule of pyruvate. In addition, this bicycle provides the secondary benefit of useful intermediates for biosynthesis: acetyl-CoA, glyoxylate, and succinyl-CoA. (iv) The hydroxypropionate-hydroxybutyrate cycle is found in aerobic Crenarchaeota, Acidianus, Metallosphaera, and Sulfolobales. Some of the intermediates and the carboxylation reactions are the same as in the 3-hydroxypropionate bicycle. One complete turn of this cycle generates two molecules of acetyl-CoA, one of which is reutilized in the the cycle and the other is removed for cell material biosynthesis. (v) The dicarboxylate-hydroxybutyrate cycle was named after its intermediates: succinate (a kind of dicarboxylate) and hydroxybutyrate. This cycle has been found only in Ignicoccus hospitals, a strictly anaerobic hyperthermophilic archaea. Recent genome study suggests that this cycle may exist in Desulfurococcales (to which Ignicoccus belongs) and Thermoproteales (a taxon close to the origin of archaea). The first half of the cycle, from acetyl-CoA to succinate-CoA, corresponds to the reductive citric acid cycle and the latter half of the cycle, from succinate-CoA to two molecules of acetyl-CoA, corresponds to the hydroxypropionate-hydroxybutyrate cycle.

Reductive citrate cycle (Arnon-Buchanan cycle) (module M00173, partly present):
1. Acetyl-CoA => Pyruvate. 2 Reduced ferredoxin + Acetyl-CoA + CO2 + 2 H+ <=> 2 Oxidized ferredoxin + Pyruvate + CoA (R01196, EC 1.2.7.1, 1.2.7.11). Catalysed by pyruvate ferredoxin oxidoreductase alpha subunit: Natgr_3239; pyruvate ferredoxin oxidoreductase beta subunit: Natgr_3238; 2-oxoglutarate/2-oxoacid ferredoxin oxidoreductase subunit alpha: Natgr_3122; 2-oxoglutarate/2-oxoacid ferredoxin oxidoreductase subunit beta: Natgr_3123.
2. Pyruvate => Phosphoenolpyruvate. ATP + Pyruvate + H2O <=> AMP + Phosphoenolpyruvate + Orthophosphate (R00199, EC 2.7.9.2). Catalysed by pyruvate, water dikinase: Natgr_2899, Natgr_3052.
3. Phosphoenolpyruvate => Oxaloacetate. Orthophosphate + Oxaloacetate <=> H2O + Phosphoenolpyruvate + CO2 (R00345, EC 4.1.1.31). Catalysed by phosphoenolpyruvate carboxylase: Natgr_0444.
4. Oxaloacetate => (S)-Malate. (S)-Malate + NAD+ <=> Oxaloacetate + NADH + H+ (R00342, EC 1.1.1.37). Catalysed by malate dehydrogenase: Natgr_1710.
5. (S)-Malate <=> Fumarate. (S)-Malate <=> Fumarate + H2O (R01082, EC 4.2.1.2). Catalysed by fumarate hydratase, class II: Natgr_0014.
6. Fumarate <=> Succinate. Quinone + Succinate <=> Hydroquinone + Fumarate (R02164, EC 1.3.5.1). Catalysed by succinate dehydrogenase flavoprotein subunit: Natgr_0478, Natgr_0493; succinate dehydrogenase iron-sulfur subunit: Natgr_0492; succinate dehydrogenase cytochrome b subunit: Natgr_0490; succinate dehydrogenase membrane anchor subunit: Natgr_0491.
7. Succinate => Succinyl-CoA. ATP + Succinate + CoA <=> ADP + Orthophosphate + Succinyl-CoA (R00405, EC 6.2.1.5). Catalysed by succinyl-CoA synthetase alpha subunit: Natgr_3687; succinyl-CoA synthetase beta subunit: Natgr_3688.
8. Succinyl-CoA => 2-Oxoglutarate. 2 Reduced ferredoxin + Succinyl-CoA + CO2 + 2 H+ <=> 2 Oxidized ferredoxin + 2-Oxoglutarate + CoA (R01197, EC 1.2.7.11, 1.2.7.3). Catalysed by 2-oxoglutarate/2-oxoacid ferredoxin oxidoreductase subunit alpha: Natgr_3122; 2-oxoglutarate/2-oxoacid ferredoxin oxidoreductase subunit beta: Natgr_3123.
9. 2-Oxoglutarate => Isocitrate. Isocitrate + NADP+ <=> 2-Oxoglutarate + CO2 + NADPH + H+ (R00267, EC 1.1.1.42). Catalysed by isocitrate dehydrogenase: Natgr_1115.
10. Isocitrate => cis-Aconitate. Isocitrate <=> cis-Aconitate + H2O (R01900, EC 4.2.1.3). Catalysed by aconitate hydratase: Natgr_2365, Natgr_3359.
11. cis-Aconitate => Citrate. Citrate <=> cis-Aconitate + H2O (R01325, EC 4.2.1.3). Catalysed by aconitate hydratase: Natgr_2365, Natgr_3359.
12. Citrate => (3S)-Citryl-CoA. Reaction R01322. No gene is listed for this step.
13. (3S)-Citryl-CoA => Oxaloacetate + Acetyl-CoA. Reaction R00354. No gene is listed for this step.

Dicarboxylate-hydroxybutyrate cycle (module M00374, partly present):
1. Acetyl-CoA => Pyruvate. Reaction R01196 (Natgr_3239, Natgr_3238, Natgr_3122, Natgr_3123), as in step 1 of module M00173.
2. Pyruvate => Phosphoenolpyruvate. Reaction R00199 (Natgr_2899, Natgr_3052), as in step 2 of module M00173.
3. Phosphoenolpyruvate => Oxaloacetate. Reaction R00345 (Natgr_0444), as in step 3 of module M00173.
4. Oxaloacetate => (S)-Malate. Reaction R00342 (Natgr_1710), as in step 4 of module M00173.
5. (S)-Malate <=> Fumarate. Reaction R01082 (Natgr_0014), as in step 5 of module M00173.
6. Fumarate <=> Succinate. Reaction R02164 (Natgr_0478, Natgr_0493, Natgr_0492, Natgr_0490, Natgr_0491), as in step 6 of module M00173.
7. Succinate => Succinyl-CoA. Reaction R00405 (Natgr_3687, Natgr_3688), as in step 7 of module M00173.
8. Succinyl-CoA => Succinate semialdehyde. Reaction R09280. No gene is listed for this step.
9. Succinate semialdehyde => 4-Hydroxybutanoic acid. Reaction R09281. No gene is listed for this step.
10. 4-Hydroxybutanoic acid => 4-Hydroxybutyryl-CoA. Reaction R09279. No gene is listed for this step.
11. 4-Hydroxybutyryl-CoA => Crotonoyl-CoA. Reaction R10782. No gene is listed for this step.
12. Crotonoyl-CoA => (S)-3-Hydroxybutanoyl-CoA. (S)-3-Hydroxybutanoyl-CoA <=> Crotonoyl-CoA + H2O (R03026, EC 4.2.1.17). Catalysed by enoyl-CoA hydratase / 3-hydroxyacyl-CoA dehydrogenase: Natgr_0470.
13. (S)-3-Hydroxybutanoyl-CoA => Acetoacetyl-CoA. (S)-3-Hydroxybutanoyl-CoA + NAD+ <=> Acetoacetyl-CoA + NADH + H+ (R01975, EC 1.1.1.35). Catalysed by enoyl-CoA hydratase / 3-hydroxyacyl-CoA dehydrogenase: Natgr_0470.
14. Acetoacetyl-CoA => Acetyl-CoA. 2 Acetyl-CoA <=> CoA + Acetoacetyl-CoA (R00238, EC 2.3.1.9). Catalysed by acetyl-CoA C-acetyltransferase: Natgr_0426, Natgr_0823, Natgr_1255, Natgr_3067, Natgr_3496.

Further reactions:
(S)-Methylmalonyl-CoA => (R)-Methylmalonyl-CoA. (R)-Methylmalonyl-CoA <=> (S)-Methylmalonyl-CoA (R02765, EC 5.1.99.1). Catalysed by methylmalonyl-CoA/ethylmalonyl-CoA epimerase: Natgr_3119.
(R)-Methylmalonyl-CoA <=> Succinyl-CoA (R00833, EC 5.4.99.2). Catalysed by methylmalonyl-CoA mutase, N-terminal domain: Natgr_1584, Natgr_3115; methylmalonyl-CoA mutase, C-terminal domain: Natgr_0827.
L-erythro-3-Methylmalyl-CoA => 2-Methylfumaryl-CoA. L-erythro-3-Methylmalyl-CoA <=> 2-Methylfumaryl-CoA + H2O (R05076, EC 4.2.1.148). Catalysed by 2-methylfumaryl-CoA hydratase: Natgr_3385.
Formate + Tetrahydrofolate => 10-Formyltetrahydrofolate. Tetrahydrofolate + Formate + ATP <=> ADP + Orthophosphate + 10-Formyltetrahydrofolate (R00943, EC 6.3.4.3). Catalysed by formate--tetrahydrofolate ligase: Natgr_0650, Natgr_2920.
10-Formyltetrahydrofolate => 5,10-Methenyltetrahydrofolate. 5,10-Methenyltetrahydrofolate + H2O <=> 10-Formyltetrahydrofolate + H+ (R01655, EC 3.5.4.9). Catalysed by methylenetetrahydrofolate dehydrogenase (NADP+) / methenyltetrahydrofolate cyclohydrolase: Natgr_3636.
5,10-Methenyltetrahydrofolate => 5,10-Methylenetetrahydrofolate. 5,10-Methylenetetrahydrofolate + NADP+ <=> 5,10-Methenyltetrahydrofolate + NADPH (R01220, EC 1.5.1.5). Catalysed by methylenetetrahydrofolate dehydrogenase (NADP+) / methenyltetrahydrofolate cyclohydrolase: Natgr_3636.
5,10-Methylenetetrahydrofolate => 5-Methyltetrahydrofolate. 5-Methyltetrahydrofolate + NAD+ <=> 5,10-Methylenetetrahydrofolate + NADH + H+ (R07168, EC 1.5.1.54). Catalysed by methylenetetrahydrofolate reductase (NADH): Natgr_2906.
Acetate => Acetyl-CoA. ATP + Acetate + CoA <=> AMP + Diphosphate + Acetyl-CoA (R00235, EC 6.2.1.1). Catalysed by acetyl-CoA synthetase: Natgr_0528, Natgr_0530, Natgr_1583, Natgr_3012.
